Organism: Neisseria canis. Proteins placed by automatic annotation (unreviewed entries).

Member: D-alanine--D-alanine ligase (EC 6.3.2.4). Genes: ddl (NCTC10296_00399, A0A1X3D172)
  2 D-alanine + ATP = D-alanyl-D-alanine + ADP + phosphate + H(+) [RHEA:11224]
Member: UDP-N-acetylmuramate dehydrogenase (EC 1.3.1.98). Genes: murB (NCTC10296_01140, A0A1X3CZJ7)
  UDP-N-acetyl-alpha-D-muramate + NADP(+) = UDP-N-acetyl-3-O-(1-carboxyvinyl)-alpha-D-glucosamine + NADPH + H(+) [RHEA:12248]
Member: glutamate racemase (EC 5.1.1.3). Genes: racE (NCTC10296_01136, A0A448D7U7)
  L-glutamate = D-glutamate [RHEA:12813]
Member: UDP-N-acetylmuramoyl-L-alanine--D-glutamate ligase (EC 6.3.2.9). Genes: murD (NCTC10296_00542, A0A448D691)
  UDP-N-acetyl-alpha-D-muramoyl-L-alanine + D-glutamate + ATP = UDP-N-acetyl-alpha-D-muramoyl-L-alanyl-D-glutamate + ADP + phosphate + H(+) [RHEA:16429]
Member: UDP-N-acetylglucosamine 1-carboxyvinyltransferase (EC 2.5.1.7). Genes: murA (NCTC10296_01915, A0A448DA38)
  phosphoenolpyruvate + UDP-N-acetyl-alpha-D-glucosamine = UDP-N-acetyl-3-O-(1-carboxyvinyl)-alpha-D-glucosamine + phosphate [RHEA:18681]
Member: UDP-N-acetylmuramate--L-alanine ligase (EC 6.3.2.8). Genes: murC (NCTC10296_00400, A0A1X3D118)
  UDP-N-acetyl-alpha-D-muramate + L-alanine + ATP = UDP-N-acetyl-alpha-D-muramoyl-L-alanine + ADP + phosphate + H(+) [RHEA:23372]
Member: UDP-N-acetylmuramoyl-L-alanyl-D-glutamate--2,6-diaminopimelate ligase (EC 6.3.2.13). Genes: murE (NCTC10296_00551, A0A448D6C0)
  UDP-N-acetyl-alpha-D-muramoyl-L-alanyl-D-glutamate + meso-2,6-diaminopimelate + ATP = UDP-N-acetyl-alpha-D-muramoyl-L-alanyl-gamma-D-glutamyl-meso-2,6-diaminopimelate + ADP + phosphate + H(+) [RHEA:23676]
Member: peptidoglycan glycosyltransferase (EC 2.4.99.28). Genes: mrdB (NCTC10296_01541, A0A1X3CQ29), mrcA (NCTC10296_00097, A0A1X3CWD3), mtgA (NCTC10296_00358, A0A1X3D1M1), ftsW (NCTC10296_00540, A0A448D6J9)
  [GlcNAc-(1->4)-Mur2Ac(oyl-L-Ala-gamma-D-Glu-L-Lys-D-Ala-D-Ala)](n)-di-trans,octa-cis-undecaprenyl diphosphate + beta-D-GlcNAc-(1->4)-Mur2Ac(oyl-L-Ala-gamma-D-Glu-L-Lys-D-Ala-D-Ala)-di-trans,octa-cis-undecaprenyl diphosphate = [GlcNAc-(1->4)-Mur2Ac(oyl-L-Ala-gamma-D-Glu-L-Lys-D-Ala-D-Ala)](n+1)-di-trans,octa-cis-undecaprenyl diphosphate + di-trans,octa-cis-undecaprenyl diphosphate + H(+) [RHEA:23708]
Member: UDP-N-acetylmuramoyl-tripeptide--D-alanyl-D-alanine ligase (EC 6.3.2.10). Genes: murF (NCTC10296_00547, A0A3S4NVE6)
  D-alanyl-D-alanine + UDP-N-acetyl-alpha-D-muramoyl-L-alanyl-gamma-D-glutamyl-meso-2,6-diaminopimelate + ATP = UDP-N-acetyl-alpha-D-muramoyl-L-alanyl-gamma-D-glutamyl-meso-2,6-diaminopimeloyl-D-alanyl-D-alanine + ADP + phosphate + H(+) [RHEA:28374]
Member: phospho-N-acetylmuramoyl-pentapeptide-transferase (EC 2.7.8.13). Genes: mraY (NCTC10296_00545, A0A448D682)
  UDP-N-acetyl-alpha-D-muramoyl-L-alanyl-gamma-D-glutamyl-meso-2,6-diaminopimeloyl-D-alanyl-D-alanine + di-trans,octa-cis-undecaprenyl phosphate = di-trans,octa-cis-undecaprenyl diphospho-N-acetyl-alpha-D-muramoyl-L-alanyl-D-glutamyl-meso-2,6-diaminopimeloyl-D-alanyl-D-alanine + UMP [RHEA:28386]
Member: undecaprenyldiphospho-muramoylpentapeptide beta-N-acetylglucosaminyltransferase (EC 2.4.1.227). Genes: murG (NCTC10296_00539, A0A448D6E0)
  di-trans,octa-cis-undecaprenyl diphospho-N-acetyl-alpha-D-muramoyl-L-alanyl-D-glutamyl-meso-2,6-diaminopimeloyl-D-alanyl-D-alanine + UDP-N-acetyl-alpha-D-glucosamine = di-trans,octa-cis-undecaprenyl diphospho-[N-acetyl-alpha-D-glucosaminyl-(1->4)]-N-acetyl-alpha-D-muramoyl-L-alanyl-D-glutamyl-meso-2,6-diaminopimeloyl-D-alanyl-D-alanine + UDP + H(+) [RHEA:31227]
Other members. Genes: dacC (NCTC10296_02146, A0A1X3CSF8), penA_1 (NCTC10296_00552, A0A1X3CUR9), NCTC10296_01338 (A0A1X3CXJ2), ynhG (NCTC10296_00055, A0A448D4W6), mviN (NCTC10296_00537, A0A448D671), penA_2 (NCTC10296_01542, A0A448D918)

Pathway: peptidoglycan biosynthesis (cell wall biogenesis) in Neisseria canis.
